Glycolysis in Enterocloster bolteae ATCC BAA-613

Genome GCF_002234575.2 (Clostridia); 13 of 18 orthologous groups present.

- Pgi, Glucose-6-phosphate isomerase (COG0166; EC 5.3.1.9): CGC65_RS01685 (WP_002566351.1, 449 aa)
- PfkA, 6-phosphofructokinase, ATP- or PPi-dependent (COG0205; EC 2.7.1.11;EC 2.7.1.90): CGC65_RS00650 (WP_002565848.1, 359 aa), CGC65_RS12725 (WP_002567258.1, 412 aa), CGC65_RS12755 (WP_002567264.1, 415 aa), CGC65_RS17200 (WP_002564617.1, 324 aa), CGC65_RS21215 (WP_002569730.1, 405 aa), CGC65_RS25565 (WP_002566083.1, 397 aa), CGC65_RS25840 (WP_002566458.1, 410 aa)
- RbsK, 6-phosphofructokinase, ribokinase family (COG0524; EC 2.7.1.11): CGC65_RS02405 (WP_002566211.1, 363 aa), CGC65_RS02725 (WP_002566121.1, 316 aa), CGC65_RS02780 (WP_002566110.1, 307 aa), CGC65_RS02995 (WP_002568418.1, 299 aa), CGC65_RS09780 (WP_002565972.1, 323 aa), CGC65_RS10250 (WP_002569479.1, 317 aa), CGC65_RS11930 (WP_002567102.1, 297 aa), CGC65_RS15750 (WP_002564348.1, 315 aa), CGC65_RS17550 (WP_002564685.1, 344 aa), CGC65_RS17555 (WP_002564686.1, 343 aa), CGC65_RS19060 (WP_002564983.1, 388 aa), CGC65_RS19685 (WP_002565105.1, 322 aa), CGC65_RS21240 (WP_002569735.1, 296 aa), CGC65_RS21425 (WP_002569779.1, 376 aa), CGC65_RS22675 (WP_002568609.1, 345 aa), CGC65_RS24960 (WP_002565534.1, 295 aa), CGC65_RS24965 (WP_002565535.1, 262 aa), CGC65_RS28300 (WP_002566934.1, 321 aa), CGC65_RS29020 (WP_002569032.1, 304 aa)
- Fba, Fructose bisphosphate aldolase, class II (COG0191; EC 4.1.2.13): CGC65_RS02430 (WP_002566206.1, 305 aa), CGC65_RS02460 (WP_002566200.1, 290 aa), CGC65_RS02465 (WP_002566199.1, 305 aa), CGC65_RS02975 (WP_002568422.1, 280 aa), CGC65_RS15745 (WP_002564347.1, 285 aa), CGC65_RS19045 (WP_002564980.1, 288 aa), CGC65_RS20175 (WP_002565202.1, 291 aa), CGC65_RS21420 (WP_002569778.1, 286 aa), CGC65_RS25570 (WP_038281417.1, 385 aa), CGC65_RS25575 (WP_002566085.1, 284 aa), CGC65_RS27170 (WP_002566717.1, 287 aa), CGC65_RS28240 (WP_002566923.1, 275 aa), CGC65_RS28305 (WP_002566935.1, 284 aa)
- Fba1, Fructose bisphosphate aldolase, class I (COG3588; EC 4.1.2.13): CGC65_RS12310 (WP_002567178.1, 295 aa)
- FbaB, Fructose bisphosphate aldolase, class IA (COG1830; EC 4.1.2.13): CGC65_RS11770 (WP_002567069.1, 280 aa)
- TpiA, Triosephosphate isomerase (COG0149; EC 5.3.1.1): CGC65_RS10420 (WP_007037727.1, 250 aa), CGC65_RS25560 (WP_002566082.1, 279 aa), CGC65_RS25835 (WP_002566457.1, 263 aa)
- GapA, Glyceraldehyde-3-phosphate dehydrogenase (COG0057; EC 1.2.1.12): CGC65_RS10410 (WP_002569449.1, 343 aa)
- Pgk, 3-phosphoglycerate kinase (COG0126; EC 2.7.2.3): CGC65_RS10415 (WP_002569448.1, 405 aa)
- GpmI, Phosphoglycerate mutase, BPG-independent (COG0696; EC 5.4.2.12): CGC65_RS10425 (WP_002569446.1, 513 aa)
- ApgM, Phosphoglycerate mutase, BPG-independent, archaeal type (COG3635; EC 5.4.2.12): CGC65_RS08325 (WP_002569861.1, 417 aa)
- Eno, Enolase (COG0148; EC 4.2.1.11): CGC65_RS05070 (WP_002568011.1, 430 aa), CGC65_RS20735 (WP_002569633.1, 423 aa)
- PykF, Pyruvate kinase (COG0469; EC 2.7.1.40): CGC65_RS05405 (WP_002567945.1, 478 aa)
Not found in this genome: Glk (COG0837), Hxk (COG5026), OxdD (COG2140), Pfk2 (COG4809), GpmA (COG0588)
